A KEGG organism pathway
Organism: Borreliella americana (Prokaryotes > Bacteria > Spirochaetota > Borreliella)
The steps and any description are KEGG's general ones. This genome's genes are matched to them by orthology.

## Reaction sequence 1 (genes listed for only part of it)
1) D-Ribulose 5-phosphate + Formaldehyde => D-arabino-Hex-3-ulose 6-phosphate. Reaction R05338. No gene is listed for this step.
2) D-arabino-Hex-3-ulose 6-phosphate => D-Fructose 6-phosphate. Reaction R05339. No gene is listed for this step.
3) D-Fructose 6-phosphate => D-Fructose 1,6-bisphosphate. ATP + D-Fructose 6-phosphate <=> ADP + D-Fructose 1,6-bisphosphate (R00756, EC 2.7.1.11). Catalysed by 6-phosphofructokinase 1: QIA01_03660.
4) D-Fructose 1,6-bisphosphate <=> D-Glyceraldehyde 3-phosphate. D-Fructose 1,6-bisphosphate <=> Glycerone phosphate + D-Glyceraldehyde 3-phosphate (R01068, EC 4.1.2.13). Catalysed by fructose-bisphosphate aldolase, class II: fbaA (QIA01_02195).

## Further reactions
- Glycine => L-Serine. 5,10-Methylenetetrahydrofolate + Glycine + H2O <=> Tetrahydrofolate + L-Serine (R00945, EC 2.1.2.1). Catalysed by glycine hydroxymethyltransferase: glyA (QIA01_02990).
- 2-Phospho-D-glycerate <=> Phosphoenolpyruvate. 2-Phospho-D-glycerate <=> Phosphoenolpyruvate + H2O (R00658, EC 4.2.1.11). Catalysed by enolase 1/2/3: eno (QIA01_01650).
- Acetate <=> Acetyl phosphate. ATP + Acetate <=> ADP + Acetyl phosphate (R00315, EC 2.7.2.1). Catalysed by acetate kinase: QIA01_03120.
- Acetyl phosphate <=> Acetyl-CoA. Acetyl-CoA + Orthophosphate <=> CoA + Acetyl phosphate (R00230, EC 2.3.1.8). Catalysed by phosphate acetyltransferase: pta (QIA01_02930).
- L-Serine => 5,10-Methylenetetrahydromethanopterin. L-Serine + 5,6,7,8-Tetrahydromethanopterin <=> 5,10-Methylenetetrahydromethanopterin + Glycine + H2O (R09099, EC 2.1.2.1). Catalysed by glycine hydroxymethyltransferase: glyA.
- 2-Phospho-D-glycerate <=> 3-Phospho-D-glycerate (R01518, EC 5.4.2.11). Catalysed by 2,3-bisphosphoglycerate-dependent phosphoglycerate mutase: gpmA (QIA01_03310).

Name of this pathway: Methane metabolism - Borreliella americana
KEGG pathway bame00680
Class: Metabolism > Energy metabolism
